Organism: Pyrolobus fumarii 1A. Proteins placed by automatic annotation (unreviewed entries).

Member: fructose-bisphosphatase (EC 3.1.3.11); fructose-bisphosphate aldolase (EC 4.1.2.13). Genes: fbp (Pyrfu_1765, G0ECP9)
  beta-D-fructose 1,6-bisphosphate + H2O = beta-D-fructose 6-phosphate + phosphate [RHEA:11064]
  beta-D-fructose 1,6-bisphosphate = D-glyceraldehyde 3-phosphate + dihydroxyacetone phosphate [RHEA:14729]
Member: pyruvate, water dikinase (EC 2.7.9.2). Genes: Pyrfu_0863 (G0EDW3)
  pyruvate + ATP + H2O = phosphoenolpyruvate + AMP + phosphate + 2 H(+) [RHEA:11364]
Member: triose-phosphate isomerase (EC 5.3.1.1). Genes: tpiA (Pyrfu_0889, G0EE64)
  D-glyceraldehyde 3-phosphate = dihydroxyacetone phosphate [RHEA:18585]

Pathway: gluconeogenesis (carbohydrate biosynthesis) in Pyrolobus fumarii 1A.
